MapMan bin: Nutrient uptake > nitrogen assimilation > nitrate uptake system
Species: Lonicera japonica
Database: MapMan bin assignment (PLAZA 5.0)
Identifier: 25.1.2
Parent bin: Nutrient uptake > nitrogen assimilation
Child terms with annotated genes: Nutrient uptake > nitrogen assimilation > nitrate uptake system > nitrate transceptor (NRT1.1) (1); Nutrient uptake > nitrogen assimilation > nitrate uptake system > signalling factor (NRG2) (1); Nutrient uptake > nitrogen assimilation > nitrate uptake system > nitrate-CPK-NLP signalling network (1); Nutrient uptake > nitrogen assimilation > nitrate uptake system > nitrate transporter (NRT2) (6); Nutrient uptake > nitrogen assimilation > nitrate uptake system > regulatory factor (NRT3) (3)

Nutrient uptake > nitrogen assimilation > nitrate uptake system > nitrate transceptor (NRT1.1) (1):
Lj2C214T5

Nutrient uptake > nitrogen assimilation > nitrate uptake system > signalling factor (NRG2) (1):
Lj9A557G32

Nutrient uptake > nitrogen assimilation > nitrate uptake system > nitrate-CPK-NLP signalling network (1):
- Lj5A117T109

Nutrient uptake > nitrogen assimilation > nitrate uptake system > nitrate transporter (NRT2) (6):
- Lj6A809T53
- Lj7A596T39
- Lj1A195T29
- Lj1A196T31
- Lj1A196T33
- Lj3A1055T51

Nutrient uptake > nitrogen assimilation > nitrate uptake system > regulatory factor (NRT3) (3):
Lj3P1060T38 Lj5A131T29 Lj5C131T0
